AGORA2 Paeniclostridium sordellii MGYG HGUT 00157: genome-scale metabolic model of Paeniclostridium sordellii MGYG HGUT 00157 (version 2.01)
AGORA2 reconstructs the metabolism of human-associated microbes: drafts from KBase/ModelSEED refined with the DEMETER pipeline (Heinken et al. 2023, PMID 36658342).

The model has 1066 reactions, 987 metabolites and 683 genes. Metabolites by compartment: cytoplasm 849, extracellular 138.
Reactions are grouped by the subsystem they have in other AGORA2 strains.

Subsystems (reactions, genes):
- Glycerophospholipid metabolism: 148, 20
- Exchange/demand reaction: 148, 110
- Transport, extracellular: 146, 132
- Fatty acid synthesis: 82, 8
- Nucleotide interconversion: 44, 32
- Cell wall biosynthesis: 37, 22
- Glycolysis/gluconeogenesis: 29, 27
- Vitamin B12 metabolism: 23, 12
- Folate metabolism: 22, 17
- Pyrimidine synthesis: 22, 16
- Pyruvate metabolism: 19, 22
- Peptide metabolism: 18, 7
- Valine, leucine, and isoleucine metabolism: 17, 3
- Arginine and proline metabolism: 15, 25
- Aminosugar metabolism: 15, 19
- Terpenoid backbone biosynthesis: 14, 10
- Phenylalanine metabolism: 13, 10
- Pentose phosphate pathway: 13, 15
- Citric acid cycle: 12, 11
- Methionine and cysteine metabolism: 12, 14
- Purine synthesis: 11, 9
- Ubiquinone and other terpenoid-quinone biosynthesis: 11, 1
- Glycine, serine, alanine, and threonine metabolism: 11, 11
- Pyrimidine catabolism: 11, 10
- Purine catabolism: 9, 11
- CoA synthesis: 9, 7
- Vitamin B2 metabolism: 9, 9
- Propanoate metabolism: 9, 6
- NAD metabolism: 9, 10
- Glutamate metabolism: 8, 14
- Butanoate metabolism: 7, 5
- Glyoxylate and dicarboxylate metabolism: 7, 5
- Thiamine metabolism: 7, 10
- Alanine and aspartate metabolism: 6, 13
- Respiration: 6, 9
- Galactose metabolism: 6, 10
- Histidine metabolism: 6, 6
- Biotin metabolism: 5, 7
- Heme synthesis: 5, 5
- Lysine metabolism: 5, 6
- Vitamin B6 metabolism: 5, 3
- Fructose and mannose metabolism: 5, 5
- Nucleotide salvage pathway: 4, 5
- Urea cycle: 4, 3
- Cholesterol metabolism: 4, 5
- Starch and sucrose metabolism: 4, 6
- Beta-alanine metabolism: 3, 1
- Plant polysaccharide degradation: 3, 1
- Tyrosine metabolism: 2, 11
- Pentose and glucuronate interconversions: 2, 2
- Tryptophan metabolism: 2, 1
- Fatty acid oxidation: 2, 3
- Glutathione metabolism: 2, 7
- Others: 2, 2
- Sulfur metabolism: 2, 4
- tRNA Charging: 2, 2
- ROS detoxification: 2, 5
- Benzoate degradation: 1, 0
- Tetrahydrobiopterin metabolism: 1, 1
- Miscellaneous: 1, 1
- Naphthalene degradation: 1, 1
- Unassigned: 1, 3
- Oxidative phosphorylation: 1, 1
- Lipoate metabolism: 1, 1
- Biosynthesis of siderophore group nonribosomal peptides: 1, 1
- Selenoamino acid metabolism: 1, 1
- Reactions with no subsystem: 1, 0